One subsystem of EMBL GEMs Desulfocurvus vexinensis DSM 17965, a genome-scale metabolic model of Desulfocurvus vexinensis DSM 17965: 4 reactions and 6 genes.
The model file names no subsystems; reactions are grouped by the subsystem or pathway that their identifiers have in BiGG, VMH, KEGG or MetaCyc, so a group may be only a fragment of its pathway.

reaction | equation | compartment | EC | gene rule | PMID
Glutamine synthetase | ATP + L-Glutamate + Ammonium → ADP + L-Glutamine + H+ + Phosphate | cytosol | 6.3.1.2 | WP_028587284.1 or WP_028587716.1 | -
Glutaminase | L-Glutamine + H2O → L-Glutamate + Ammonium | cytosol | 6.3.5.5 | WP_028586757.1 | -
Glutamate dehydrogenase  NAD | L-Glutamate + H2O + NAD+ → 2-Oxoglutarate + H+ + NADH + Ammonium | cytosol | 1.4.1.4 | WP_028588542.1 | -
Glutamate synthase (NADPH) | 2-Oxoglutarate + L-Glutamine + H+ + NADPH → 2 L-Glutamate + NADP+ | cytosol | 1.4.1.13 | WP_028587282.1 and WP_028587992.1 | -

Genes: WP_028587284.1, WP_028587716.1, WP_028588542.1, WP_028586757.1, WP_028587282.1, WP_028587992.1

Subsystem: Glutamate metabolism